Biotin biosynthesis in Qingshengfaniella alkalisoli LN3S51

Genome GCF_007855645.1 (Alphaproteobacteria); 5 of 8 orthologous groups present.

- UbiE, Ubiquinone/menaquinone biosynthesis C-methylase UbiE/MenG (COG2226): FPZ52_RS02900 (WP_146363532.1, 279 aa), FPZ52_RS11400 (WP_146365588.1, 250 aa), FPZ52_RS11850 (WP_146365828.1, 641 aa), FPZ52_RS16665 (WP_146366751.1, 243 aa), FPZ52_RS17360 (WP_146366862.1, 275 aa)
- CypX, Cytochrome P450 (COG2124; EC 1.14.14.46): FPZ52_RS11260 (WP_146365558.1, 447 aa), FPZ52_RS16245 (WP_146366653.1, 450 aa)
- BioF, 7-keto-8-aminopelargonate synthetase (COG0156; EC 2.3.1.47): FPZ52_RS03975 (WP_146363923.1, 407 aa), FPZ52_RS15600 (WP_146366548.1, 398 aa)
- BioA, Adenosylmethionine-8-amino-7-oxononanoate aminotransferase (COG0161; EC 2.6.1.62): FPZ52_RS02010 (WP_146363203.1, 442 aa), FPZ52_RS10965 (WP_146365463.1, 456 aa), FPZ52_RS17960 (WP_146366973.1, 462 aa)
- BirA2, Biotin-protein ligase (COG0340; EC 6.3.4.15): FPZ52_RS03365 (WP_276617442.1, 253 aa), FPZ52_RS09290 (WP_146365171.1, 235 aa)
Not found in this genome: BioW (COG1424), BioD (COG0132), BioB (COG0502)
